Cadherin signaling - Cebidichthys violaceus (monkeyface prickleback)
KEGG pathway cve04519
Organism: Cebidichthys violaceus (monkeyface prickleback) (Eukaryotes > Animals > Fishes > other Teleostei)
The steps and any description are KEGG's general ones. This genome's genes are matched to them by orthology.

## Interactions and regulation (reference wiring, genes placed by orthology)
  The complex of wasf1 + 137866146 [ABI2] + brk1 + nckap1l/nckap1 + cyfip2/cyfip1 activates arpc5b group (arpc5b, arpc4, arpc4l, arpc3, arpc1b, arpc1a, actr2a, arpc2, 137866010 [ARPC5], zgc:86896, 137879064 [ACTR3], 137872222 [ACTR2], zgc:101810).
  arpc5b group activates actb2/actb1/137866809 [ACTB_G1].
  wnt16 group (wnt16, wnt4b, wnt1, wnt3, wnt5b, wnt5a, wnt6b, wnt7aa, wnt7ba, wnt7ab, wnt10a, wnt10b, wnt11, wnt9a, wnt9b, 137873917 [WNT2], 137870660 [WNT7]) activates the complex of lrp5/lrp6 + fzd10 group (fzd10, fzd9b, fzd2, fzd8a, fzd1, fzd4, fzd6, 137892547 [FZD1_7]).
  cdh2 group (cdh2, cdh4, cdh5, cdh15, cdh16, cdh17, cdh27, cdh26.2, cdh26.1, 137870469 [CDH2], 137886916 [CDH4], 137871979 [CDH7], 137872020 [CDH20], 137884111 [CDH23], si:dkey-30c15.12, 137885941 [CDH1]) dissociates from ctnnd1 group (ctnnd1, ctnnd2a, ctnnd2b, 137875508 [CTNND1]) and ctnnb1/137866520 [CTNNB1].
  ctnnd1 group activates vav3a.
  vav3a activates rac2/137878778 [RAC1].
  ctnnb1/137866520 [CTNNB1] indirectly activates ctnnb1/137866520 [CTNNB1].
  ctnnb1/137866520 [CTNNB1] dissociates from ctnna1/ctnna2.
  ctnnb1/137866520 [CTNNB1] activates the complex of lef1 group (lef1, tcf7, tcf7l2, tcf7l1b, 137887039 [TCF7], 137868541 [TCF7L1]) + ep300b/crebbpa/137878276 [EP300].
  ctnna1/ctnna2 inhibits ikbkb group (ikbkb, ikbkg, 137881445 [IKBKA], 137891923 [IKBKA]).
  ikbkb group activates nfkbiab/137871075 [NFKBIA] by phosphorylation.
  nfkbiab/137871075 [NFKBIA] dissociates from the complex of nfkb1 + rela.
  rock1/rock2a/137892339 [ROCK2] indirectly activates ikbkb group.
  gsk3ba inhibits ctnnb1/137866520 [CTNNB1] by phosphorylation.
  137875494 [PCDHGC] inhibits ptk2bb/137878907 [PTK2B] and ptk2aa/137891186 [PTK2].
  ptk2bb/137878907 [PTK2B] inhibits rac2/137878778 [RAC1].
  ptk2bb/137878907 [PTK2B] inhibits gsk3ba by phosphorylation.
  rac2/137878778 [RAC1] activates wasf1.
  137875494 [PCDHGC] indirectly activates axin1/axin2/137885362 [AXIN1].
  axin1/axin2/137885362 [AXIN1] activates the complex of gsk3ba + csnk1a1.
  137875494 [PCDHGC] inhibits ctnnb1/137866520 [CTNNB1].
  ppp1r1b/137886761 [PPP1R1B] inhibits ppp1cc group (ppp1cc, ppp1caa, 137870897 [PPP1C], 137874721 [PPP1C], 137877789 [PPP1C]).
  cdh2 group binds ctnnb1/137866520 [CTNNB1], jupa/137882471 [JUP] and ctnnd1 group.
  cdh2 group activates egfra/137892150 [EGFR]/137892156 [EGFR], fgfr1a/137869134 [FGFR1], met, kdr, igf1ra/137887826 [IGF1R] and pdgfra/pdgfrb/137871490 [PDGFRB].
  ctnnd1 group activates arhgap35a/arhgap35b.
  jupa/137882471 [JUP] binds ctnna1/ctnna2.
  ctnna1/ctnna2 binds ajuba/wtip/limd1a, actb2/actb1/137866809 [ACTB_G1] and fmn1 group (fmn1, lima1a, actn4, actn1, 137880356 [FMN1], 137879526 [LIMA1]).
  ctnna1/ctnna2 activates the complex of wwc1 + nf2b/nf2a.
  ajuba/wtip/limd1a indirectly activates the complex of tead1a group (tead1a, tead1b, tead3a, 137873977 [TEAD], 137881139 [TEAD]) + yap1/137876361 [YAP1].
  ajuba/wtip/limd1a inhibits the complex of lats1/lats2 + mob1a/137869285 [MOB1].
  The complex of lats1/lats2 + mob1a/137869285 [MOB1] inhibits the complex of tead1a group + yap1/137876361 [YAP1] by phosphorylation.
  fmn1 group binds actb2/actb1/137866809 [ACTB_G1].
  ctnnb1/137866520 [CTNNB1] binds ctnna1/ctnna2.
  wwc1 activates the complex of lats1/lats2 + mob1a/137869285 [MOB1].
  nf2b/nf2a activates sav1.
  sav1 activates lats1/lats2 by phosphorylation.
  pcdh7b group (pcdh7b, pcdh20l, pcdh11, pcdh1a, pcdh7a, pcdh20, 137887291 [PCDHD1]) inhibits ppp1cc group and ctnnb1/137866520 [CTNNB1].
  pcdh8.2 group (pcdh8.2, pcdh12, pcdh19, pcdh17, pcdh18a, pcdh8.1, 137866247 [PCDH12_17_18], 137868198 [PCDH12_17_18], si:ch73-233f7.1, 137876821 [PCDH12_17_18], 137886581 [PCDH12_17_18], 137888417 [PCDH12_17_18]) indirectly activates the complex of gsk3ba + csnk1a1.
  pcdh8.2 group activates taok3b group (taok3b, taok1a, taok1b, taok3a, taok2a).
  pcdh8.2 group binds cdh2/137870469 [CDH2].
  mapk13 group (mapk13, mapk12b, mapk11, mapk14b, mapk12a, zgc:171775) activates the complex of cdh2/137870469 [CDH2] + pcdh8.2 group + taok3b group.
  egfra/137892150 [EGFR]/137892156 [EGFR] indirectly activates rras group (rras, rras2, mrasa, kras, 137881054 [HRAS], zgc:55558).
  rras group activates raf1a.
  raf1a activates map2k1/map2k2b/map2k2a by phosphorylation.
  map2k1/map2k2b/map2k2a activates mapk1/mapk3 by phosphorylation.
  pcdh8.2 group binds the complex of wasf1 + 137866146 [ABI2] + brk1 + nckap1l/nckap1 + cyfip2/cyfip1.
  The complex of wasf1 + 137866146 [ABI2] + brk1 + nckap1l/nckap1 + cyfip2/cyfip1 activates arpc5b group.
  actb2/actb1/137866809 [ACTB_G1] indirectly activates cdh2/137870469 [CDH2] and gabra4 group (gabra4, gabra6a, gabra6b, gabra1, gabra5, gabrb2a, gabrb1, gabrb3, gabrd, gabrp, gabrzb, gabrb4, 137875215 [GABRA], 137878928 [GABRA], 137886825 [GABRA], 137876265 [GABRB], 137878926 [GABRB]).
  pcdh8.2 group binds gabra4 group.
  erbin inhibits shoc2.
  shoc2 activates rras group.
  pkp1a inhibits the complex of ywhae1 group (ywhae1, ywhag2, ywhag1, 137876226 [YWHAE]) + yap1/137876361 [YAP1].
  pkp2 indirectly activates yap1/137876361 [YAP1].
  137880129 [PCDH15] binds 137884111 [CDH23].
  137884111 [CDH23] binds ush1c/ush1ga.
  ush1c/ush1ga binds myo1b group (myo1b, myo1ha, myo1hb, myo1f, myo1g, myo1ca, myo1eb, myo1ea, myo1d, myo7aa, 137876797 [MYO7A]).
  137884111 [CDH23] binds 137880129 [PCDH15].
  137880129 [PCDH15] binds the complex of lhfpl4b/137883498 [LHFPL]/137889487 [LHFPL] + tmie + tmc2b group (tmc2b, tmc1, tmc6b, tmc8, tmc5, tmc2a, tmc4, 137878328 [TMC], 137887801 [TMC]) + cib2/137886385 [CIB2].
  wnt16 group activates the complex of lrp5/lrp6 + fzd10 group.
  The complex of lrp5/lrp6 + fzd10 group indirectly activates ctnnb1/137866520 [CTNNB1].
  ctnnb1/137866520 [CTNNB1] activates the complex of lef1 group + ep300b/crebbpa/137878276 [EP300].
  The complex of dsg2.1/dsg2l + dsc2l binds the complex of pkp3a group (pkp3a, pkp1a, pkp2, 137872504 [PKP3]) + jupa/137882471 [JUP].
  The complex of dsg2.1/dsg2l + dsc2l indirectly activates gja1b and scn3b group (scn3b, scn1bb, scn1ba, scn2b, scn4bb, 137890927 [SCN1B], si:ch211-225p5.8, 137871159 [SCN4B]).
  The complex of pkp3a group + jupa/137882471 [JUP] binds krt97 group (krt97, desmb, vimr2, 137879191 [KRT1], 137884005 [KRT1], 137886505 [KRT1], 137866773 [DES], 137866100 [VIM]).
  jupa/137882471 [JUP] inhibits ctnnb1/137866520 [CTNNB1].
  dchs1b/dchs2/137870890 [DCHS1_2] binds fat4.
  fat4 binds amotl2b/amotl2a, the complex of 137874606 [MPDZ]/si:dkey-92j12.5 + pals1a/pals1b and rereb/rerea.
  celsr3/celsr2/celsr1a binds celsr3/celsr2/celsr1a.
  fat2/fat1a/137876400 [FAT1_3] binds rereb/rerea, nckap1l group (nckap1l, nckap1, cyfip2, cyfip1, brk1, wasf1, 137866146 [ABI2]) and enah/vaspb/137880206 [VASP].
  wnt5b/wnt5a/wnt11 activates the complex of celsr3/celsr2/celsr1a + fzd10 group.
  The complex of celsr3/celsr2/celsr1a + fzd10 group activates ankrd6b/ankrd6a/137879768 [ANKRD6].
  ankrd6b/ankrd6a/137879768 [ANKRD6] activates daam2/daam1a/137882277 [DAAM].
  ankrd6b/ankrd6a/137879768 [ANKRD6] indirectly activates rac2/137878778 [RAC1].
  rac2/137878778 [RAC1] indirectly activates mapk10/mapk9/mapk8a.

## Genes
  137873917: protein Wnt-2b-A-like [K00182]
  wnt3 (137891940): proto-oncogene Wnt-3 [K00312]
  wnt4b (137891154): wingless-type MMTV integration site family, member 4 [K00408]
  wnt5b (137888056): wingless-type MMTV integration site family, member 5 [K00444]
  wnt5a (137889276): wingless-type MMTV integration site family, member 5 [K00444]
  wnt6b (137865970): wingless-type MMTV integration site family, member 6 [K00445]
  137870660: wingless-type MMTV integration site family, member 7 [K00572]
  wnt7aa (137873598): wingless-type MMTV integration site family, member 7 [K00572]
  wnt7ba (137877147): wingless-type MMTV integration site family, member 7 [K00572]
  wnt7ab (137886931): wingless-type MMTV integration site family, member 7 [K00572]
  wnt9a (137865985): wingless-type MMTV integration site family, member 9 [K01064]
  wnt9b (137867938): wingless-type MMTV integration site family, member 9 [K01064]
  wnt10a (137865979): wingless-type MMTV integration site family, member 10 [K01357]
  wnt10b (137889361): wingless-type MMTV integration site family, member 10 [K01357]
  wnt11 (137886866): wingless-type MMTV integration site family, member 11 [K01384]
  wnt16 (137889980): wingless-type MMTV integration site family, member 16 [K01558]
  137866520: catenin beta 1 [K02105]
  ctnnb1 (137891610): catenin beta 1 [K02105]
  137885362: axin 1 [K02157]
  axin1 (137885708): axin 1 [K02157]
  fzd2 (137878558): frizzled 2 [K02235]
  fzd4 (137871653): frizzled 4 [K02354]
  fzd8a (137871725): frizzled 5/8 [K02375]
  fzd6 (137887197): frizzled 6 [K02376]
  fzd1 (137891510): frizzled-1 [K02432]
  137892547: frizzled-7-A-like [K02432]
  nfkb1 (137870074): nuclear factor NF-kappa-B p105 subunit [K02580]
  137887039: transcription factor 7 [K02620]
  tcf7 (137888280): transcription factor 7 [K02620]
  137881054: GTPase HRas [K02833]
  fzd10 (137867350): frizzled 9/10 [K02842]
  fzd9b (137871383): frizzled 9/10 [K02842]
  lrp5 (137881533): low density lipoprotein receptor-related protein 5/6 [K03068]
  lrp6 (137889925): low density lipoprotein receptor-related protein 5/6 [K03068]
  gsk3ba (137868243): (RefSeq) glycogen synthase kinase-3 beta isoform X1 [K03083; EC 2.7.11.26]
  wnt1 (137889256): wingless-type MMTV integration site family, member 1 [K03209]
  137892150: melanoma receptor tyrosine-protein kinase-like [K04361; EC 2.7.10.1]
  137892156: melanoma receptor tyrosine-protein kinase isoform X1 [K04361; EC 2.7.10.1]
  egfra (137892441): (RefSeq) epidermal growth factor receptor [K04361; EC 2.7.10.1]
  fgfr1a (137867618): (RefSeq) fibroblast growth factor receptor 1-A isoform X1 [K04362; EC 2.7.10.1]
  137869134: fibroblast growth factor receptor 1-A-like [K04362; EC 2.7.10.1]
  pdgfra (137883736): (RefSeq) LOW QUALITY PROTEIN: platelet-derived growth factor receptor alpha [K04363; EC 2.7.10.1]
  raf1a (137886919): (RefSeq) raf-1 proto-oncogene, serine\/threonine kinase a isoform X1 [K04366; EC 2.7.11.1]
  map2k1 (137881692): (RefSeq) dual specificity mitogen-activated protein kinase kinase 1 [K04368; EC 2.7.12.2]
  map2k2b (137866030): (RefSeq) dual specificity mitogen-activated protein kinase kinase 2b [K04369; EC 2.7.12.2]
  map2k2a (137884227): (RefSeq) dual specificity mitogen-activated protein kinase kinase 2a [K04369; EC 2.7.12.2]
  mapk1 (137880054): (RefSeq) mitogen-activated protein kinase 1 [K04371; EC 2.7.11.24]
  mapk3 (137885699): (RefSeq) mitogen-activated protein kinase 3 [K04371; EC 2.7.11.24]
  axin2 (137878246): axin 2 [K04385]
  137878778: Ras-related C3 botulinum toxin substrate 1 [K04392]
  taok3b (137869052): (RefSeq) serine\/threonine-protein kinase TAO3 isoform X1 [K04429; EC 2.7.11.1]
  taok1a (137876324): (RefSeq) serine\/threonine-protein kinase TAO1 isoform X1 [K04429; EC 2.7.11.1]
  taok1b (137876458): (RefSeq) serine\/threonine-protein kinase TAO1 [K04429; EC 2.7.11.1]
  taok3a (137879985): (RefSeq) LOW QUALITY PROTEIN: serine\/threonine-protein kinase TAO3 [K04429; EC 2.7.11.1]
  taok2a (137884133): (RefSeq) serine\/threonine-protein kinase TAO2 isoform X1 [K04429; EC 2.7.11.1]
  mapk10 (137868763): (RefSeq) mitogen-activated protein kinase 10 [K04440; EC 2.7.11.24]
  mapk9 (137875426): (RefSeq) mitogen-activated protein kinase 9 [K04440; EC 2.7.11.24]
  mapk8a (137881235): (RefSeq) mitogen-activated protein kinase 8 isoform X1 [K04440; EC 2.7.11.24]
  mapk13 (137868480): (RefSeq) mitogen-activated protein kinase 13 [K04441; EC 2.7.11.24]
  mapk12b (137877035): (RefSeq) mitogen-activated protein kinase 12b isoform X1 [K04441; EC 2.7.11.24]
  mapk11 (137877198): (RefSeq) mitogen-activated protein kinase 11 [K04441; EC 2.7.11.24]
  mapk14b (137879590): (RefSeq) mitogen-activated protein kinase 14B isoform X1 [K04441; EC 2.7.11.24]
  mapk12a (137881293): (RefSeq) mitogen-activated protein kinase 12 [K04441; EC 2.7.11.24]
  zgc:171775 (137889748): (RefSeq) STKc_p38 domain-containing protein [K04441; EC 2.7.11.24]
  137881445: inhibitor of nuclear factor kappa-B kinase subunit alpha-like isoform X1 [K04467; EC 2.7.11.10]
  137891923: inhibitor of nuclear factor kappa-B kinase subunit alpha-like isoform X1 [K04467; EC 2.7.11.10]
  tcf7l1b (137867218): transcription factor 7-like 1 [K04490]
  137868541: transcription factor 7-like 1 [K04490]
  tcf7l2 (137886679): transcription factor 7-like 2 [K04491]
  lef1 (137885155): lymphoid enhancer-binding factor 1 [K04492]
  137878276: histone lysine acetyltransferase CREBBP-like isoform X1 [K04498; EC 2.3.1.48]
  ep300b (137878448): (RefSeq) histone acetyltransferase p300 isoform X1 [K04498; EC 2.3.1.48]
  crebbpa (137885394): (RefSeq) CREB-binding protein isoform X1 [K04498; EC 2.3.1.48]
  psen1 (137877604): presenilin 1 [K04505; EC 3.4.23.-]
  137877117: prickle [K04511]
  prickle2b (137879321): prickle [K04511]
  prickle1a (137881202): prickle [K04511]
  137886907: prickle [K04511]
  prickle3 (137889494): prickle [K04511]
  daam2 (137877690): dishevelled associated activator of morphogenesis [K04512]
  daam1a (137877823): dishevelled associated activator of morphogenesis [K04512]
  137882277: dishevelled associated activator of morphogenesis [K04512]
  rock1 (137892424): (RefSeq) rho-associated protein kinase 1 isoform X1 [K04514; EC 2.7.11.39]
  psen2 (137866698): presenilin 2 [K04522; EC 3.4.23.-]
  celsr1a (137877157): cadherin EGF LAG seven-pass G-type receptor 1 [K04600]
  celsr2 (137873671): cadherin EGF LAG seven-pass G-type receptor 2 [K04601]
  celsr3 (137889124): cadherin EGF LAG seven-pass G-type receptor 3 [K04602]
  137871075: NF-kappa-B inhibitor alpha [K04734]
  nfkbiab (137877764): NF-kappa-B inhibitor alpha [K04734]
  rela (137874720): transcription factor p65 [K04735]
  scn1bb (137872890): voltage-gated sodium channel type I beta [K04845]
  scn1ba (137890900): voltage-gated sodium channel type I beta [K04845]
  137890927: voltage-gated sodium channel type I beta [K04845]
  si:ch211-225p5.8 (137891353): voltage-gated sodium channel type I beta [K04845]
  scn2b (137871144): voltage-gated sodium channel type II beta [K04846]
  scn3b (137872582): voltage-gated sodium channel type III beta [K04847]
  137871159: voltage-gated sodium channel type IV beta [K04848]
  scn4bb (137876602): voltage-gated sodium channel type IV beta [K04848]
  igf1ra (137881047): (RefSeq) insulin-like growth factor 1a receptor isoform X1 [K05087; EC 2.7.10.1]
  137887826: LOW QUALITY PROTEIN: insulin-like growth factor 1 receptor [K05087; EC 2.7.10.1]
  137871490: platelet-derived growth factor receptor beta-like isoform X1 [K05089; EC 2.7.10.1]
  pdgfrb (137875447): (RefSeq) platelet-derived growth factor receptor beta [K05089; EC 2.7.10.1]
  kdr (137883693): (RefSeq) vascular endothelial growth factor receptor 2 isoform X1 [K05098; EC 2.7.10.1]
  met (137868031): (RefSeq) hepatocyte growth factor receptor [K05099; EC 2.7.10.1]
  137875215: gamma-aminobutyric acid receptor subunit alpha [K05175]
  gabra4 (137875216): gamma-aminobutyric acid receptor subunit alpha [K05175]
  gabra6a (137875400): gamma-aminobutyric acid receptor subunit alpha [K05175]
  gabra6b (137876266): gamma-aminobutyric acid receptor subunit alpha [K05175]
  gabra1 (137876267): gamma-aminobutyric acid receptor subunit alpha [K05175]
  137878928: gamma-aminobutyric acid receptor subunit alpha [K05175]
  gabra5 (137883714): gamma-aminobutyric acid receptor subunit alpha [K05175]
  137886825: gamma-aminobutyric acid receptor subunit alpha [K05175]
  gabrb2a (137875398): gamma-aminobutyric acid receptor subunit beta [K05181]
  137876265: gamma-aminobutyric acid receptor subunit beta [K05181]
  gabrb1 (137877716): gamma-aminobutyric acid receptor subunit beta [K05181]
  137878926: gamma-aminobutyric acid receptor subunit beta [K05181]
  gabrb3 (137883713): gamma-aminobutyric acid receptor subunit beta [K05181]
  gabrd (137889019): gamma-aminobutyric acid receptor subunit delta [K05184]
  gabrp (137875301): gamma-aminobutyric acid receptor subunit pi [K05189]
  gabrzb (137884739): gamma-aminobutyric acid receptor subunit pi [K05189]
  gabrb4 (137886811): gamma-aminobutyric acid receptor subunit theta [K05192]
  rereb (137873741): arginine-glutamic acid dipeptide repeats protein [K05628]
  rerea (137889790): arginine-glutamic acid dipeptide repeats protein [K05628]
  si:dkey-30c15.12 (137880816): cadherin 1, type 1, E-cadherin [K05689]
  137885941: cadherin 1, type 1, E-cadherin [K05689]
  137875508: catenin (cadherin-associated protein), delta 1 [K05690]
  ctnnd1 (137890542): catenin (cadherin-associated protein), delta 1 [K05690]
  ctnna1 (137875314): catenin alpha [K05691]
  ctnna2 (137885251): catenin alpha [K05691]
  137866809: actin, cytoplasmic [K05692]
  actb2 (137878229): actin, cytoplasmic 2 [K05692]
  actb1 (137892363): actin, cytoplasmic 1 [K05692]
  actn4 (137869464): actinin alpha 1/4 [K05699]
  actn1 (137880444): actinin alpha 1/4 [K05699]
  ptk2aa (137890206): (RefSeq) protein tyrosine kinase 2aa isoform X1 [K05725; EC 2.7.10.2]
  137891186: focal adhesion kinase 1-like isoform X1 [K05725; EC 2.7.10.2]
  vav3a (137872096): guanine nucleotide exchange factor VAV3 [K05730]
  arhgap35a (137872798): glucocorticoid receptor DNA-binding factor 1 [K05732]
  arhgap35b (137876600): glucocorticoid receptor DNA-binding factor 1 [K05732]
  enah (137871134): enabled [K05746]
  cyfip2 (137875292): cytoplasmic FMR1 interacting protein [K05749]
  cyfip1 (137883854): cytoplasmic FMR1 interacting protein [K05749]
  nckap1l (137873872): NCK-associated protein 1 [K05750]
  nckap1 (137888632): NCK-associated protein 1 [K05750]
  137866146: abl interactor 2-like isoform X1 [K05751]
  brk1 (137873779): chromosome 3 open reading frame 10 [K05752]
  wasf1 (137882261): WAS protein family, member 1 [K05753]
  137866010: actin related protein 2/3 complex, subunit 5 [K05754]
  arpc5b (137870388): actin related protein 2/3 complex, subunit 5 [K05754]
  arpc4 (137873566): actin related protein 2/3 complex, subunit 4 [K05755]
  arpc4l (137879611): actin related protein 2/3 complex, subunit 4 [K05755]
  arpc3 (137868882): actin related protein 2/3 complex, subunit 3 [K05756]
  zgc:86896 (137882496): actin related protein 2/3 complex, subunit 1A/1B [K05757]
  arpc1b (137892342): actin related protein 2/3 complex, subunit 1A/1B [K05757]
  arpc1a (137892361): actin related protein 2/3 complex, subunit 1A/1B [K05757]
  arpc2 (137879095): actin related protein 2/3 complex, subunit 2 [K05758]
  137878907: protein-tyrosine kinase 2-beta-like [K05871; EC 2.7.10.2]
  ptk2bb (137882284): (RefSeq) protein tyrosine kinase 2 beta, b [K05871; EC 2.7.10.2]
  pals1a (137877697): MAGUK p55 subfamily member 5 [K06091]
  pals1b (137892279): MAGUK p55 subfamily member 5 [K06091]
  137874606: multiple PDZ domain protein [K06095]
  si:dkey-92j12.5 (137884897): multiple PDZ domain protein [K06095]
  amotl2b (137866055): angiomotin like [K06104]
  amotl2a (137870505): angiomotin like [K06104]
  psenen (137891764): presenilin enhancer 2 [K06170]
  ncstn (137888132): nicastrin [K06171]
  aph1b (137886359): gamma-secretase subunit APH-1 [K06172]
  137870897: serine\/threonine-protein phosphatase PP1-beta catalytic subunit-like [K06269; EC 3.1.3.16]
  137874721: serine\/threonine-protein phosphatase PP1-beta catalytic subunit [K06269; EC 3.1.3.16]
  ppp1cc (137877515): (RefSeq) serine\/threonine-protein phosphatase PP1-gamma catalytic subunit A [K06269; EC 3.1.3.16]
  137877789: serine\/threonine-protein phosphatase PP1-beta catalytic subunit-like isoform X1 [K06269; EC 3.1.3.16]
  ppp1caa (137885577): (RefSeq) protein phosphatase 1, catalytic subunit, alpha isozyme a [K06269; EC 3.1.3.16]
  137880206: vasodilator-stimulated phosphoprotein [K06274]
  vaspb (137890805): vasodilator-stimulated phosphoprotein [K06274]
  cdh5 (137874328): cadherin 5, type 2, VE-cadherin [K06533]
  ywhae1 (137868985): 14-3-3 protein epsilon [K06630]
  137876226: 14-3-3 protein epsilon [K06630]
  mob1a (137867268): MOB kinase activator 1 [K06685]
  137869285: MOB kinase activator 1 [K06685]
  si:ch1073-396h14.1 (137870095): (RefSeq) disintegrin and metalloproteinase domain-containing protein 10 isoform X1 [K06704; EC 3.4.24.81]
  137881169: disintegrin and metalloproteinase domain-containing protein 10-like [K06704; EC 3.4.24.81]
  adam10a (137887939): (RefSeq) disintegrin and metalloproteinase domain-containing protein 10 [K06704; EC 3.4.24.81]
  cdh2 (137866217): cadherin 2, type 1, N-cadherin [K06736]
  137870469: cadherin 2, type 1, N-cadherin [K06736]
  cdh4 (137879542): cadherin 4, type 1, R-cadherin [K06797]
  137886916: cadherin 4, type 1, R-cadherin [K06797]
  137871979: cadherin 7, type 2 [K06799]
  137872020: cadherin 20, type 2 [K06807]
  cdh15 (137887580): cadherin 15, M-cadherin [K06809]
  cdh16 (137887324): cadherin 16, KSP-cadherin [K06810]
  cdh17 (137891417): cadherin 17, LI cadherin [K06811]
  137884111: cadherin 23 [K06813]
  ikbkb (137867290): (RefSeq) inhibitor of nuclear factor kappa-B kinase subunit beta [K07209; EC 2.7.11.10]
  ikbkg (137889616): inhibitor of nuclear factor kappa-B kinase subunit gamma [K07210]
  gja1b (137871141): gap junction alpha-1 protein [K07372]
  dsg2.1 (137870457): desmoglein 2 [K07597]
  dsg2l (137892663): desmoglein 2 [K07597]
  dsc2l (137892710): desmocollin 2 [K07601]
  krt97 (137866395): keratin 97 [K07604]
  137879191: keratin, type I cytoskeletal 18-like [K07604]
  137884005: keratin, type I cytoskeletal 13-like [K07604]
  137886505: keratin, type I cytoskeletal 19-like [K07604]
  137866100: vimentin [K07606]
  vimr2 (137875991): vimentin [K07606]
  137866773: desmin [K07610]
  desmb (137878839): desmin [K07610]
  kras (137880971): GTPase KRas [K07827]
  zgc:55558 (137885612): GTPase KRas [K07827]
  rras (137882453): Ras-related protein R-Ras2 [K07830]
  rras2 (137887468): Ras-related protein R-Ras2 [K07830]
  mrasa (137866098): Ras-related protein M-Ras [K07831]
  rac2 (137871566): Ras-related C3 botulinum toxin substrate 2 [K07860]
  lats1 (137870948): (RefSeq) serine\/threonine-protein kinase LATS1 isoform X1 [K08791; EC 2.7.11.1]
  lats2 (137892235): (RefSeq) serine\/threonine-protein kinase LATS2 [K08791; EC 2.7.11.1]
  csnk1a1 (137875145): (RefSeq) casein kinase I isoform X1 [K08957; EC 2.7.11.1]
  137873977: transcriptional enhancer factor [K09448]
  tead1a (137881040): transcriptional enhancer factor [K09448]
  137881139: transcriptional enhancer factor [K09448]
  tead1b (137887437): transcriptional enhancer factor [K09448]
  tead3a (137889279): transcriptional enhancer factor [K09448]
  137882471: junction plakoglobin [K10056]
  jupa (137886545): junction plakoglobin [K10056]
  myo1b (137865922): myosin I [K10356]
  myo1ha (137866954): myosin I [K10356]
  myo1hb (137868645): myosin I [K10356]
  myo1f (137870378): myosin I [K10356]
  myo1g (137872864): myosin I [K10356]
  myo1ca (137876598): myosin I [K10356]
  myo1eb (137887156): myosin I [K10356]
  myo1ea (137887418): myosin I [K10356]
  myo1d (137891907): myosin I [K10356]
  myo7aa (137873361): myosin VIIa [K10359]
  137876797: myosin VIIa [K10359]
  fmn1 (137870922): formin 1 [K10367]
  137880356: formin 1 [K10367]
  pkp1a (137889715): plakophilin-1 [K10387]
  pkp2 (137888070): plakophilin 2 [K12642]
  erbin (137869288): erbb2-interacting protein [K12796]
  ppp1r1b (137878487): protein phosphatase 1 regulatory subunit 1B [K15494]
  137886761: protein phosphatase 1 regulatory subunit 1B [K15494]
  ywhag2 (137875879): 14-3-3 protein gamma/eta [K16198]
  ywhag1 (137886784): 14-3-3 protein gamma/eta [K16198]
  137875494: protocadherin gamma-C5-like [K16497]
  pcdh7b (137874586): protocadherin delta 1 [K16498]
  pcdh20l (137875354): protocadherin delta 1 [K16498]
  pcdh11 (137875550): protocadherin delta 1 [K16498]
  pcdh1a (137876647): protocadherin delta 1 [K16498]
  pcdh7a (137884949): protocadherin delta 1 [K16498]
  137887291: protocadherin delta 1 [K16498]
  pcdh20 (137887572): protocadherin delta 1 [K16498]
  137866247: protocadherin 12/17/18, delta 2 [K16499]
  137868198: protocadherin 12/17/18, delta 2 [K16499]
  pcdh8.2 (137868199): protocadherin 12/17/18, delta 2 [K16499]
  pcdh12 (137875095): protocadherin 12/17/18, delta 2 [K16499]
  si:ch73-233f7.1 (137875481): protocadherin 12/17/18, delta 2 [K16499]
  pcdh19 (137875673): protocadherin 12/17/18, delta 2 [K16499, K28837]
  137876821: protocadherin 12/17/18, delta 2 [K16499]
  137886581: protocadherin 12/17/18, delta 2 [K16499]
  pcdh17 (137887523): protocadherin 12/17/18, delta 2 [K16499]
  137888417: protocadherin 12/17/18, delta 2 [K16499]
  pcdh18a (137888751): protocadherin 12/17/18, delta 2 [K16499]
  pcdh8.1 (137889993): protocadherin 12/17/18, delta 2 [K16499]
  137880129: protocadherin-15 [K16500]
  fat2 (137875104): protocadherin Fat 2 [K16506]
  137876400: protocadherin Fat 3 [K16506]
  fat1a (137885022): LOW QUALITY PROTEIN: protocadherin Fat 1a [K16506]
  137870890: protocadherin-16/23 [K16507]
  dchs1b (137876417): protocadherin-16/23 [K16507]
  dchs2 (137885020): protocadherin-16/23 [K16507]
  fat4 (137875801): protocadherin Fat 4 [K16669]
  ajuba (137885907): LIM domain-containing protein [K16682]
  wtip (137887920): LIM domain-containing protein [K16682]
  limd1a (137891224): LIM domain-containing protein [K16682]
  nf2b (137876468): merlin [K16684]
  nf2a (137879807): merlin [K16684]
  wwc1 (137876858): protein KIBRA [K16685]
  sav1 (137880437): scaffold protein salvador [K16686]
  yap1 (137875169): transcriptional coactivator YAP1 [K16687]
  137876361: transcriptional coactivator YAP1 [K16687]
  137872222: actin-related protein 2 [K17260]
  actr2a (137884668): actin-related protein 2 [K17260]
  zgc:101810 (137885959): actin-related protein 2 [K17260]
  rock2a (137877654): (RefSeq) rho-associated protein kinase 2 isoform X1 [K17388; EC 2.7.11.39]
  137892339: rho-associated protein kinase 2-like isoform X1 [K17388; EC 2.7.11.39]
  137879064: actin-related protein 3 [K18584]
  shoc2 (137884751): leucine-rich repeat protein SHOC2 [K19613]
  ankrd6b (137871282): ankyrin repeat domain-containing protein 6 [K21435]
  ankrd6a (137877961): ankyrin repeat domain-containing protein 6 [K21435]
  137879768: ankyrin repeat domain-containing protein 6 [K21435]
  ush1c (137881582): harmonin [K21877]
  ush1ga (137878723): Usher syndrome type-1G protein [K21878]
  tmc2b (137867160): transmembrane channel-like protein [K21988]
  tmc1 (137867161): transmembrane channel-like protein [K21988]
  137878328: transmembrane channel-like protein [K21988]
  tmc6b (137886512): transmembrane channel-like protein [K21988]
  tmc8 (137886572): transmembrane channel-like protein [K21988]
  tmc5 (137886574): transmembrane channel-like protein [K21988]
  137887801: transmembrane channel-like protein [K21988]
  tmc2a (137888923): transmembrane channel-like protein [K21988]
  tmc4 (137890824): transmembrane channel-like protein [K21988]
  cdh27 (137879487): cadherin 26 [K22658]
  cdh26.2 (137886952): cadherin 26 [K22658]
  cdh26.1 (137886983): cadherin 26 [K22658]
  137879526: LIM domain and actin-binding protein 1 [K23026]
  lima1a (137889243): LIM domain and actin-binding protein 1 [K23026]
  ctnnd2a (137871769): catenin delta-2 [K23491]
  ctnnd2b (137892717): catenin delta-2 [K23491]
  cib2 (137881239): calcium and integrin-binding protein 2 [K23837]
  137886385: calcium and integrin-binding protein 2 [K23837]
  137883498: LHFPL tetraspan subfamily member 6 protein [K23893]
  lhfpl4b (137888708): LHFPL tetraspan subfamily member 3 protein [K23893]
  137889487: LHFPL tetraspan subfamily member 4 protein-like [K23893]
  tmie (137865880): transmembrane inner ear expressed protein [K23907]
  137872504: plakophilin 3 [K28841]
  pkp3a (137880877): plakophilin 3 [K28841]
